Biotin metabolism - Streptococcus ratti
KEGG pathway srat00780
Organism: Streptococcus ratti (Prokaryotes > Bacteria > Bacilli > Streptococcus)
Projected from a reference pathway through KEGG orthologs, so not all of it need apply to this organism.
Class: Metabolism > Metabolism of cofactors and vitamins

Pimeloyl-ACP biosynthesis, BioC-BioH pathway, malonyl-ACP => pimeloyl-ACP (module M00572, partly present)
(1) Malonyl-[acyl-carrier protein] => Malonyl-[acp] methyl ester. Reaction R09543. No gene is listed for this step.
(2) Malonyl-[acp] methyl ester => 3-Ketoglutaryl-[acp] methyl ester. Malonyl-[acp] methyl ester + Malonyl-[acyl-carrier protein] <=> 3-Ketoglutaryl-[acp] methyl ester + CO2 + Acyl-carrier protein (R10115, EC 2.3.1.179). Catalysed by 3-oxoacyl-[acyl-carrier-protein] synthase II: fabF (FY406_05840).
(3) 3-Ketoglutaryl-[acp] methyl ester => 3-Hydroxyglutaryl-[acp] methyl ester. 3-Ketoglutaryl-[acp] methyl ester + NADPH + H+ <=> 3-Hydroxyglutaryl-[acp] methyl ester + NADP+ (R10116, EC 1.1.1.100). Catalysed by 3-oxoacyl-[acyl-carrier protein] reductase: fabG (FY406_05835).
(4) 3-Hydroxyglutaryl-[acp] methyl ester => Enoylglutaryl-[acp] methyl ester. 3-Hydroxyglutaryl-[acp] methyl ester <=> Enoylglutaryl-[acp] methyl ester + H2O (R10117, EC 4.2.1.59). Catalysed by 3-hydroxyacyl-[acyl-carrier-protein] dehydratase: fabZ (FY406_05850).
(5) Enoylglutaryl-[acp] methyl ester => Glutaryl-[acp] methyl ester. Reaction R10118. No gene is listed for this step.
(6) Glutaryl-[acp] methyl ester => 3-Ketopimeloyl-[acp] methyl ester. Glutaryl-[acp] methyl ester + Malonyl-[acyl-carrier protein] <=> 3-Ketopimeloyl-[acp] methyl ester + CO2 + Acyl-carrier protein (R10119, EC 2.3.1.179). Catalysed by 3-oxoacyl-[acyl-carrier-protein] synthase II: fabF.
(7) 3-Ketopimeloyl-[acp] methyl ester => 3-Hydroxypimeloyl-[acp] methyl ester. 3-Ketopimeloyl-[acp] methyl ester + NADPH + H+ <=> 3-Hydroxypimeloyl-[acp] methyl ester + NADP+ (R10120, EC 1.1.1.100). Catalysed by 3-oxoacyl-[acyl-carrier protein] reductase: fabG.
(8) 3-Hydroxypimeloyl-[acp] methyl ester => Enoylpimeloyl-[acp] methyl ester. 3-Hydroxypimeloyl-[acp] methyl ester <=> Enoylpimeloyl-[acp] methyl ester + H2O (R10121, EC 4.2.1.59). Catalysed by 3-hydroxyacyl-[acyl-carrier-protein] dehydratase: fabZ.
(9) Enoylpimeloyl-[acp] methyl ester => Pimeloyl-[acyl-carrier protein] methyl ester. Reaction R10122. No gene is listed for this step.
(10) Pimeloyl-[acyl-carrier protein] methyl ester => Pimeloyl-[acyl-carrier protein]. Reaction R09725. No gene is listed for this step.

Further reactions
Biotin => Biotinyl-5'-AMP. ATP + Biotin <=> Diphosphate + Biotinyl-5'-AMP (R01074, EC 6.3.4.15). Catalysed by BirA family transcriptional regulator, biotin operon repressor / biotin---[acetyl-CoA-carboxylase] ligase: FY406_00305.
Biotinyl-5'-AMP => Holo-[carboxylase]. Biotinyl-5'-AMP + Apo-[carboxylase] <=> AMP + Holo-[carboxylase] (R05145, EC 6.3.4.15). Catalysed by BirA family transcriptional regulator, biotin operon repressor / biotin---[acetyl-CoA-carboxylase] ligase: FY406_00305.
